Organism: Saccharomonospora piscinae. Proteins placed by automatic annotation (unreviewed entries).

Other members. Genes: B1813_05145 (A0A1V9A9U7)

Pathway: hopanoid biosynthesis (secondary metabolite biosynthesis) in Saccharomonospora piscinae.
